Receptor: K4BTU3
Organism: Solanum lycopersicum

Ligands in cell-cell communication lists:
- K4BQE9: listed by PlantPhoneDB; from orthologs
- LOC101264237: listed by PlantPhoneDB; from orthologs